AGORA2 Proteus vulgaris CICC: Histidine metabolism
Organism: Proteus vulgaris CICC
11 reactions and 9 genes.
Reactions are grouped by the subsystem they have in other AGORA2 strains.

1. ATP phosphoribosyltransferase, EC 2.4.2.17
   ATP + 5-Phospho-alpha-D-ribose 1-diphosphate → Diphosphate + 1-(5-Phosphoribosyl)-ATP  (cytoplasm)
   Genes: Proteus_vulgaris_CICC__.RAST.CDS.3362
   MetaNetX MNXR68424

2. phosphoribosyl-ATP pyrophosphatase, EC 3.6.1.31
   Water + 1-(5-Phosphoribosyl)-ATP → proton + Diphosphate + 1-(5-Phosphoribosyl)-AMP  (cytoplasm)
   Genes: Proteus_vulgaris_CICC__.RAST.CDS.3369 and Proteus_vulgaris_CICC__.RAST.CDS.3369
   MetaNetX MNXR4426

3. phosphoribosyl-AMP cyclohydrolase, EC 3.5.4.19
   Water + 1-(5-Phosphoribosyl)-AMP → 1-(5-Phosphoribosyl)-5-[(5-phosphoribosylamino)methylideneamino]imidazole-4-carboxamide  (cytoplasm)
   Genes: Proteus_vulgaris_CICC__.RAST.CDS.3369 and Proteus_vulgaris_CICC__.RAST.CDS.3369
   MetaNetX MNXR4424

4. 1-(5-phosphoribosyl)-5-[(5-phosphoribosylamino)methylideneamino)imidazole-4-carboxamide isomerase, EC 5.3.1.16
   1-(5-Phosphoribosyl)-5-[(5-phosphoribosylamino)methylideneamino]imidazole-4-carboxamide ⇌ 5-[(5-phospho-1-deoxyribulos-1-ylamino)methylideneamino]-1-(5-phosphoribosyl)imidazole-4-carboxamide  (cytoplasm)
   Genes: Proteus_vulgaris_CICC__.RAST.CDS.3367
   MetaNetX MNXR4439

5. Imidazole-glycerol-3-phosphate synthase, EC 2.4.2.-
   L-glutamine + 5-[(5-phospho-1-deoxyribulos-1-ylamino)methylideneamino]-1-(5-phosphoribosyl)imidazole-4-carboxamide → 5-Amino-1-(5-Phospho-D-ribosyl)imidazole-4-carboxamide + D-erythro-1-(Imidazol-4-yl)glycerol 3-phosphate + L-glutamate + proton  (cytoplasm)
   Genes: Proteus_vulgaris_CICC__.RAST.CDS.3366 and Proteus_vulgaris_CICC__.RAST.CDS.3368
   MetaNetX MNXR31741

6. imidazoleglycerol-phosphate dehydratase, EC 4.2.1.19
   D-erythro-1-(Imidazol-4-yl)glycerol 3-phosphate → Water + 3-(Imidazol-4-yl)-2-oxopropyl phosphate  (cytoplasm)
   Genes: Proteus_vulgaris_CICC__.RAST.CDS.3365
   MetaNetX MNXR3090

7. Histidinol-phosphate aminotransferase (EC 2.6.1.9)
   2-Oxoglutarate + L-Histidinol phosphate ⇌ L-glutamate + 3-(Imidazol-4-yl)-2-oxopropyl phosphate  (cytoplasm)
   Genes: Proteus_vulgaris_CICC__.RAST.CDS.3364 and unknown gene
   MetaNetX MNXR31722

8. histidinol-phosphatase, EC 3.1.3.15
   Water + L-Histidinol phosphate → L-Histidinol + hydrogenphosphate  (cytoplasm)
   Genes: Proteus_vulgaris_CICC__.RAST.CDS.3365
   MetaNetX MNXR2969

9. L-histidinol:NAD+ oxidoreductase
   L-Histidinol + Nicotinamide adenine dinucleotide ⇌ proton + L-Histidinal + Nicotinamide adenine dinucleotide - reduced  (cytoplasm)
   Genes: Proteus_vulgaris_CICC__.RAST.CDS.3363
   MetaNetX MNXR58251

10. L-histidinal:NAD+ oxidoreductase
   Water + L-Histidinal + Nicotinamide adenine dinucleotide → 2 proton + L-histidine + Nicotinamide adenine dinucleotide - reduced  (cytoplasm)
   Genes: Proteus_vulgaris_CICC__.RAST.CDS.3363
   MetaNetX MNXR59227

11. Imidazole Acetaldeyde Dehydrogenase, EC 1.2.1.3
   Water + imidazole-4-acetaldehyde + Nicotinamide adenine dinucleotide → 2 proton + imidazol-4-ylacetate + Nicotinamide adenine dinucleotide - reduced  (cytoplasm)
   Genes: Proteus_vulgaris_CICC__.RAST.CDS.2674
   Rhea 31062; KEGG R04065; MetaNetX MNXR95745

Genes: Proteus_vulgaris_CICC__.RAST.CDS.3362, Proteus_vulgaris_CICC__.RAST.CDS.3363, Proteus_vulgaris_CICC__.RAST.CDS.3365, Proteus_vulgaris_CICC__.RAST.CDS.3364, Proteus_vulgaris_CICC__.RAST.CDS.3366, Proteus_vulgaris_CICC__.RAST.CDS.3368, Proteus_vulgaris_CICC__.RAST.CDS.2674, Proteus_vulgaris_CICC__.RAST.CDS.3369, Proteus_vulgaris_CICC__.RAST.CDS.3367